Histidine metabolism in Winkia neuii
Subsystem of 33007.25 (emmamglass/ProbioticsAndWomensHealth), a genome-scale metabolic model of Winkia neuii. It holds 4 reactions and 4 genes.
The model file names no subsystems; reactions are grouped by the subsystem or pathway that their identifiers have in BiGG, VMH, KEGG or MetaCyc, so a group may be only a fragment of its pathway.
The model names genes by KEGG entries, such as fgi:OP10G_4355. These are probably homologs, not this organism's own genes.

reaction | equation | compartment | EC | gene rule | PMID
rxn20608_c: 1-(5-Phosphoribosyl)-5-[(5-Phosphoribosylamino)Methylideneamino]Imidazole-4-Carboxamide Ketol-Isomerase | phosphoribosylformiminoaicar-phosphate <=> phosphoribulosylformimino-AICAR-phosphate | cytosol | 5.3.1.16 | fgi:OP10G_4355 | -
rxn19830_c: GLUTAMIDOTRANS-RXN | L-Glutamine + phosphoribulosylformimino-AICAR-phosphate => D-erythro-imidazol-glycerol-phosphate + L-Glutamate + H+ + AICAR | cytosol | 2.4.2.-, 4.1.3.-, 4.3.2.10 | asla:NCTC11923_02169 | -
rxn38148_c: 5-Amino-2-oxopentanoate:2-oxoglutarate aminotransferase | imidazole acetol-phosphate + L-Glutamate <=> L-histidinol-phosphate + 2-Oxoglutarate | cytosol | 2.6.1.9 | soo:FBF35_09975 | -
rxn02085_c: 4,5-Dihydro-4-oxo-5-imidazolepropanoate hydro-lyase | 4-Imidazolone-5-propanoate <=> Urocanate + H2O | cytosol | 4.2.1.49 | rsa:RSal33209_1322 | -